Phosphatidylglycerol biosynthesis in Variovorax paradoxus

Class: Phospholipid metabolism. Proteins placed by automatic annotation (unreviewed entries).

Sub-pathway: phosphatidylglycerol from CDP-diacylglycerol
Step 2 of 2: phosphatidylglycerophosphatase (EC 3.1.3.27). Genes: pgpA (VPARA_18970, A0A0H2M498)
  a 1,2-diacyl-sn-glycero-3-phospho-(1'-sn-glycero-3'-phosphate) + H2O = a 1,2-diacyl-sn-glycero-3-phospho-(1'-sn-glycerol) + phosphate [RHEA:33751]
